Organism: Mycobacterium gastri. Proteins placed by automatic annotation (unreviewed entries).

Sub-pathway: sulfite from sulfate
Step 1 of 3: sulfate adenylyltransferase (EC 2.7.7.4). Genes: cysD (AWC07_02035, A0A1X1VWV0)
  sulfate + ATP + H(+) = adenosine 5'-phosphosulfate + diphosphate [RHEA:18133]
Step 1 of 3: sulfate adenylyltransferase (EC 2.7.7.4); adenylyl-sulfate kinase (EC 2.7.1.25). Genes: cysN (AWC07_02040, A0A1X1VX40)
  sulfate + ATP + H(+) = adenosine 5'-phosphosulfate + diphosphate [RHEA:18133]
  adenosine 5'-phosphosulfate + ATP = 3'-phosphoadenylyl sulfate + ADP + H(+) [RHEA:24152]

Pathway: hydrogen sulfide biosynthesis (sulfur metabolism) in Mycobacterium gastri.
